Organism: Secale cereale
Source: MapMan bin assignment (PLAZA 5.0)

Genes assigned to this bin (5):
GWHGASIY022916, GWHGASIY022924, GWHGASIY032708, GWHGASIY041315, GWHGASIY042207

MapMan bin: Multi-process regulation > circadian clock system > evening element regulation > clock factor (REVEILLE)
Identifier: 27.1.6.2
Parent bin: Multi-process regulation > circadian clock system > evening element regulation
